Organism: Amborella trichopoda
Source: MapMan bin assignment (PLAZA 5.0)

Genes assigned to this bin (1):
- ATR0626G351

MapMan bin: RNA processing > RNA surveillance > exosome complex > EXO9 core complex > component RRP43
Identifier: 16.4.1.1.4
Parent bin: RNA processing > RNA surveillance > exosome complex > EXO9 core complex
